A KEGG organism pathway
Organism: Methanobacterium formicicum BRM9 (Prokaryotes > Archaea > Methanobacteriota > Methanobacterium)
The steps and any description are KEGG's general ones. This genome's genes are matched to them by orthology.

[Reactions]
- L-Tyrosine <=> 3-(4-Hydroxyphenyl)pyruvate. L-Tyrosine + 2-Oxoglutarate <=> 3-(4-Hydroxyphenyl)pyruvate + L-Glutamate (R00734, EC 2.6.1.1, 2.6.1.9). Catalysed by aspartate aminotransferase: BRM9_0473, BRM9_0630; histidinol-phosphate aminotransferase: hisC (BRM9_1858).
- L-Tyrosine => Tyramine. L-Tyrosine <=> Tyramine + CO2 (R00736, EC 4.1.1.25). Catalysed by tyrosine decarboxylase / aspartate 1-decarboxylase: mfnA (BRM9_0901).

[Compounds on the reference map, across all species]
Pyruvate; Succinate; L-Tyrosine; Fumarate; Phenol; Acetoacetate; Succinate semialdehyde; 3,4-Dihydroxy-L-phenylalanine; Tyramine; Hydroquinone; Homogentisate; L-Noradrenaline; 2,5-Dihydroxybenzoate; 4-Hydroxyphenylacetate; L-Adrenaline; 4-Coumarate; Dopaquinone; 4-Maleylacetoacetate; 3,5-Diiodo-L-tyrosine; 4-Fumarylacetoacetate; 3,4-Dihydroxyphenylacetate; 3-(4-Hydroxyphenyl)pyruvate; Maleic acid; L-Dopachrome; Thyroxine; Rosmarinate; Maleylpyruvate; N-Methyltyramine; Triiodothyronine; 3-Fumarylpyruvate; 3-Iodo-L-tyrosine; 2-Oxohept-3-enedioate; 4-Chlorophenylacetate; Dopamine; 4-Hydroxyphenylacetaldehyde; (R)-3-(4-Hydroxyphenyl)lactate; 3,4-Dihydroxyphenylacetaldehyde; 3-(3,4-Dihydroxyphenyl)pyruvate; 5-Carboxy-2-oxohept-3-enedioate; 5,6-Dihydroxyindole-2-carboxylate; 5-Carboxymethyl-2-hydroxymuconate; 3-Amino-3-(4-hydroxyphenyl)propanoate; 2-Hydroxy-5-carboxymethylmuconate semialdehyde; 4-(L-Alanin-3-yl)-2-hydroxy-cis,cis-muconate 6-semialdehyde; 5-(L-Alanin-3-yl)-2-hydroxy-cis,cis-muconate 6-semialdehyde; 4-Hydroxyphenylacetyl-CoA; 2-Hydroxy-3-(4-hydroxyphenyl)propenoate; 3,4-Dihydroxyphenylethyleneglycol; 3,4-Dihydroxymandelaldehyde; 5,6-Dihydroxyindole; Indole-5,6-quinone; 3,4-Dihydroxymandelate; 3-Methoxy-4-hydroxyphenylacetaldehyde; Homovanillate; 3-Methoxy-4-hydroxyphenylglycolaldehyde; 3-Methoxy-4-hydroxymandelate; Gentisate aldehyde; 3-Methoxytyramine; L-Metanephrine; L-Normetanephrine; 3-Hydroxyphenylacetate; 3-Methoxy-4-hydroxyphenylethyleneglycol; 4-Hydroxyphenylacetylglutamic acid; p-Hydroxyphenylacetylglycine; 2-Hydroxyhepta-2,4-dienedioate; 2-Carboxy-2,3-dihydro-5,6-dihydroxyindole; 4-Hydroxyphenylethanol; Salidroside; Stizolobate; Stizolobinate; Hordenine; 2,4-Dihydroxyhept-2-enedioate; 3,4-Dihydroxyphenylpropanoate; Cysteinyldopa; Phaeomelanin; Eumelanin; 5,6-Indolequinone-2-carboxylic acid; (R)-3-(3,4-Dihydroxyphenyl)lactate; Atromentin

Name of this pathway: Tyrosine metabolism - Methanobacterium formicicum BRM9
KEGG pathway mfc00350
Class: Metabolism > Amino acid metabolism

[Related pathways]
- Citrate cycle (TCA cycle); Phenylalanine metabolism; Phenylalanine, tyrosine and tryptophan biosynthesis; Pyruvate metabolism; Butanoate metabolism
